Organism: Capsicum annuum
Source: MapMan bin assignment (PLAZA 5.0)

Genes assigned to this bin (2):
- CAN.G292.7
- CAN.G162.21

MapMan bin: Cellular respiration > tricarboxylic acid cycle > mitochondrial NAD-dependent malate dehydrogenase
Identifier: 2.3.8
Parent bin: Cellular respiration > tricarboxylic acid cycle
